# RNA processing > organelle machinery > pre-mRNA splicing > mitochondrial RNA splicing > group-II intron splicing

Organism: Spirodela polyrhiza
Source: MapMan bin assignment (PLAZA 5.0)

RNA processing > organelle machinery > pre-mRNA splicing > mitochondrial RNA splicing > group-II intron splicing > splicing factor (MISF26) (1):
Spipo5G0071700

RNA processing > organelle machinery > pre-mRNA splicing > mitochondrial RNA splicing > group-II intron splicing > splicing factor (MISF68) (1):
- Spipo18G0009200

RNA processing > organelle machinery > pre-mRNA splicing > mitochondrial RNA splicing > group-II intron splicing > splicing factor (MISF74) (1):
Spipo0G0091800

RNA processing > organelle machinery > pre-mRNA splicing > mitochondrial RNA splicing > group-II intron splicing > type-I splicing factor (nMAT1/2) (2):
- Spipo9G0009300
- Spipo17G0002600

RNA processing > organelle machinery > pre-mRNA splicing > mitochondrial RNA splicing > group-II intron splicing > RNA helicase (PMH) (1):
Spipo32G0008000

RNA processing > organelle machinery > pre-mRNA splicing > mitochondrial RNA splicing > group-II intron splicing > trans-splicing factor (OTP43) (1):
Spipo11G0065400

RNA processing > organelle machinery > pre-mRNA splicing > mitochondrial RNA splicing > group-II intron splicing > splicing factor (WTF9) (1):
Spipo12G0062200

RNA processing > organelle machinery > pre-mRNA splicing > mitochondrial RNA splicing > group-II intron splicing > splicing factor (mCSF) (2):
- Spipo15G0004900
- Spipo7G0017600

RNA processing > organelle machinery > pre-mRNA splicing > mitochondrial RNA splicing > group-II intron splicing > splicing factor (mPTH) (1):
- Spipo2G0065200

Identifier: 16.11.4.2.1
Parent bin: RNA processing > organelle machinery > pre-mRNA splicing > mitochondrial RNA splicing
Child terms with annotated genes: RNA processing > organelle machinery > pre-mRNA splicing > mitochondrial RNA splicing > group-II intron splicing > splicing factor (MISF26) (1); RNA processing > organelle machinery > pre-mRNA splicing > mitochondrial RNA splicing > group-II intron splicing > splicing factor (MISF68) (1); RNA processing > organelle machinery > pre-mRNA splicing > mitochondrial RNA splicing > group-II intron splicing > splicing factor (MISF74) (1); RNA processing > organelle machinery > pre-mRNA splicing > mitochondrial RNA splicing > group-II intron splicing > type-I splicing factor (nMAT1/2) (2); RNA processing > organelle machinery > pre-mRNA splicing > mitochondrial RNA splicing > group-II intron splicing > RNA helicase (PMH) (1); RNA processing > organelle machinery > pre-mRNA splicing > mitochondrial RNA splicing > group-II intron splicing > trans-splicing factor (OTP43) (1); RNA processing > organelle machinery > pre-mRNA splicing > mitochondrial RNA splicing > group-II intron splicing > splicing factor (WTF9) (1); RNA processing > organelle machinery > pre-mRNA splicing > mitochondrial RNA splicing > group-II intron splicing > splicing factor (mCSF) (2); RNA processing > organelle machinery > pre-mRNA splicing > mitochondrial RNA splicing > group-II intron splicing > splicing factor (mPTH) (1)
